# Other glycan degradation - Streptomyces albireticuli
KEGG pathway salj00511
Organism: Streptomyces albireticuli (Prokaryotes > Bacteria > Actinomycetota > Streptomyces)
Derived from the reference map by orthology, which does not show that the pathway is active here.
Class: Metabolism > Glycan biosynthesis and metabolism

[Genes]
* SMD11_1190: laminin G [K01186; EC 3.2.1.18]
* lacZ (SMD11_0725): beta-galactosidase [K01190; EC 3.2.1.23]
* SMD11_2659: beta-N-acetylglucosaminidase [K12373; EC 3.2.1.52]
* SMD11_4261: beta-N-acetylhexosaminidase [K12373; EC 3.2.1.52]
* SMD11_4397: beta-N-acetylhexosaminidase [K12373; EC 3.2.1.52]
* SMD11_0768: alpha-mannosidase [K01191; EC 3.2.1.24]
